UMP biosynthesis via de novo pathway in Larkinella humicola

Class: Pyrimidine metabolism. Proteins placed by automatic annotation (unreviewed entries).

Sub-pathway: (S)-dihydroorotate from bicarbonate
Step 1 of 3: carbamoyl-phosphate synthase (glutamine-hydrolyzing) (EC 6.3.5.5); glutaminase (EC 3.5.1.2). Genes: carA (F0P93_14115, A0A5N1JG06)
  hydrogencarbonate + L-glutamine + 2 ATP + H2O = carbamoyl phosphate + L-glutamate + 2 ADP + phosphate + 2 H(+) [RHEA:18633]
  L-glutamine + H2O = L-glutamate + NH4(+) [RHEA:15889]
Step 2 of 3: aspartate carbamoyltransferase (EC 2.1.3.2). Genes: pyrB (F0P93_27850, A0A5N1J8H0)
  carbamoyl phosphate + L-aspartate = N-carbamoyl-L-aspartate + phosphate + H(+) [RHEA:20013]

Sub-pathway: orotate from (S)-dihydroorotate (quinone route)
Step 1 of 1: dihydroorotate dehydrogenase (quinone) (EC 1.3.5.2). Genes: pyrD (F0P93_11270, A0A5N1JHG0)
  (S)-dihydroorotate + a quinone = orotate + a quinol [RHEA:30187]

Sub-pathway: UMP from orotate
Step 1 of 2: orotate phosphoribosyltransferase (EC 2.4.2.10). Genes: pyrE (F0P93_04055, A0A5N1JLC6)
  orotidine 5'-phosphate + diphosphate = orotate + 5-phospho-alpha-D-ribose 1-diphosphate [RHEA:10380]
Step 2 of 2: orotidine-5'-phosphate decarboxylase (EC 4.1.1.23). Genes: pyrF (F0P93_10870, A0A5N1JM58)
  orotidine 5'-phosphate + H(+) = UMP + CO2 [RHEA:11596]
